# Amino acid metabolism > biosynthesis > glutamate family > glutamate-derived amino acids > arginine > argininosuccinate synthetase

Organism: Cardamine hirsuta
Source: MapMan bin assignment (PLAZA 5.0)

Genes assigned to this bin (1):
- CARHR232250

Identifier: 4.1.1.1.2.3
Parent bin: Amino acid metabolism > biosynthesis > glutamate family > glutamate-derived amino acids > arginine
